Regulon: 940484 targets
Species: Arabidopsis lyrata
Database: PlantRegMap
Method: promoter motif matches that lie in conserved elements or pass the FunTFBS conservation filter

Targets with a functional binding site (FunTFBS) (30):
897604, 477404, 491000, 351756, 951478, 942074, 936703, 496013, 476009, 950447, 479371, 496519, 476809, 944166, 923567, 888113, 477403, 486213, 481718, 315881, 482142, 926410, 940314, 895867, 476413,
496741, 471865, 470463, 908165, 491295

Targets with a motif in a conserved element (148):
311885, 313035, 314348, 314474, 315894, 318289, 319376, 324948, 327037, 328081, 328440, 329078, 329501, 330513, 330519, 330836, 331830, 332886, 333073, 335514, 343817, 358267, 470456, 470469, 470475,
470636, 470832, 471053, 472050, 472133, 472672, 472748, 473207, 474096, 474331, 475736, 476003, 476239, 476317, 476509, 476520, 477071, 477844, 477858, 478031, 478332, 478386, 478387, 478522, 479218,
479917, 480858, 481010, 481063, 481796, 482159, 482222, 482355, 482460, 482461, 482507, 482563, 482570, 482813, 482955, 483178, 483612, 483835, 483928, 483969, 484079, 484787, 485579, 485652, 485833,
486183, 486305, 486657, 487149, 487175, 487180, 487441, 487812, 488305, 488799, 488958, 489354, 489702, 490181, 491178, 491190, 491714, 491849, 491946, 494299, 494593, 494768, 496027, 496250, 496494,
496693, 887336, 888927, 889519, 896320, 897391, 897624, 903257, 906855, 909175, 909600, 910452, 911600, 913068, 916806, 917049, 920007, 920552, 920711, 924671, 928378, 928473, 929286, 930466, 931100,
931910, 932206, 933698, 933889, 934330, 935376, 935773, 936236, 938223, 938685, 942565, 944181, 944876, 945962, 946030, 946318, 946828, 946855, 948569, 948875, 950187, 951308, 951940
